Organism: Thellungiella parvula
Source: TparvulaCyc enzyme list, placed on PMN pathways by enzyme name (computationally predicted pathway/genome database)

Reaction steps:
1. coenzyme A + a [pyruvate dehydrogenase E2 protein] N6-S-acetyldihydrolipoyl-L-lysine => acetyl-CoA + a [pyruvate dehydrogenase E2 protein] N6-dihydrolipoyl-L-lysine (EC 2.3.1.12)
   enzyme: lipoate acetyltransferase, encoded by TP6G26500, TP5G10070, TP1G29620, TP1G40660, TP2G15100, TP3G12170
   follows step 3
2. a [pyruvate dehydrogenase E2 protein] N6-dihydrolipoyl-L-lysine + NAD+ => a [pyruvate dehydrogenase E2 protein] N6-lipoyl-L-lysine + NADH + H+ (EC 1.8.1.4)
   enzyme: dihydrolipoamide dehydrogenase, encoded by TP3G15190, TP3G15460, TP7G14660, TP1G35010
3. pyruvate + a [pyruvate dehydrogenase E2 protein] N6-lipoyl-L-lysine + H+ => a [pyruvate dehydrogenase E2 protein] N6-S-acetyldihydrolipoyl-L-lysine + CO2 (EC 1.2.4.1)
   enzyme: pyruvate:[dihydrolipoyllysine-residue acetyltransferase]-lipoyllysine 2-oxidoreductase, encoded by TP4G16860, TP1G01190, TP7G18010, TP5G25200, TP1G21530, TP1G25980, TP2G04690, TP6G12990

Genes (18): TP6G26500, TP5G10070, TP1G29620, TP1G40660, TP2G15100, TP3G12170, TP3G15190, TP3G15460, TP7G14660, TP1G35010, TP4G16860, TP1G01190, TP7G18010, TP5G25200, TP1G21530, TP1G25980, TP2G04690, TP6G12990

The pathway described above is: pyruvate decarboxylation to acetyl CoA

Identifier: PYRUVDEHYD-PWY
Synonyms: pyruvate dehydrogenase complex; acetyl-CoA biosynthesis I (pyruvate dehydrogenase complex); pyruvic acid decarboxylation to acetyl CoA; pyruvate dehydrogenase system
Pathway class: Acetyl-CoA Biosynthesis; Carboxylic Acid Degradation
Part of: superpathway of acetyl-CoA biosynthesis; superpathway of cytosolic glycolysis (plants), pyruvate dehydrogenase and TCA cycle
Linked pathways: pyruvate -> Glycolysis; acetyl-CoA -> TCA cycle
Evidence in the reference record: experimental

Summary (from the reference record of this pathway):
General Information: 2-Oxo acid dehydrogenase complexes convert 2-oxo acids to the corresponding acyl-CoA derivatives in an irreversible reaction. Five members of this family are known at present, including the pyruvate dehydrogenase complex, the 2-oxoglutarate dehydrogenase complex, the branched-chain α-keto acid dehydrogenase complex, the glycine dehydrogenase complex, and the acetoin dehydrogenase complex. The 2-oxo acid dehydrogenase complexes share a common structure. They consist of three main components, namely a 2-oxo acid dehydrogenase (E1), a dihydrolipoamide acyltransferase (E2), and dihydrolipoamide dehydrogenase (E3). Plants have two forms of pyruvate dehydrogenase complex, one in the plastid and the other in the mitochondrion. The two complexes have distinct physiological roles. The plastid pyruvate dehydrogenase complex provides the main acetyl-CoA source for de novo fatty acid biosynthesis (fatty acid biosynthesis initiation I). The mitochondrial complex provides acetyl-CoA for the TCA cycle II (plants and fungi) cycle and NADH for oxidative phosphorylation. Both complexes are feedback inhibited by acetyl-CoA and NADH. However the two complexes differ in other aspects of enzyme characteristics. The mitochondrial complex but not the plastid one is regulated by phosphorylation. The plastid complex requires higher Mg2+ concentration and more alkaline pH for maximal enzyme activity [PMID 12631264].
